Glyoxylate and dicarboxylate metabolism in unclassified Ruminococcaceae (metagenomic species pangenome msp_0957)
Subsystem of Gut microbiome atlas model msp_0957, a genome-scale metabolic model of unclassified Ruminococcaceae (metagenomic species pangenome msp_0957). It holds 9 reactions.
The model file names no subsystems; reactions are grouped by the subsystem or pathway that their identifiers have in BiGG, VMH, KEGG or MetaCyc, so a group may be only a fragment of its pathway.

1. (R,R)-Tartrate hydro-lyase, EC 4.2.1.32, 4.2.1.81
   Tartrate => H2O + Oxaloacetate  (cytosol)

2. 4-Hydroxy-2-oxoglutarate glyoxylate-lyase, EC 4.1.3.16, 4.1.1.3, 4.1.2.14
   4-Hydroxy-2-oxoglutarate => Pyruvate + Glyoxalate  (cytosol)

3. Glycolate:NAD+ oxidoreductase, EC 1.1.1.26, 1.1.1.29
   NADH + Glyoxalate + H+ => NAD + Glycolate  (cytosol)

4. (S)-2-Hydroxy-acid:oxygen 2-oxidoreductase, EC 1.1.3.15
   O2 + Glycolate => H2O2 + Glyoxalate  (cytosol)

5. Formate:NAD+ oxidoreductase, EC 1.2.1.2
   NAD + Formate => NADH + CO2  (cytosol)

6. 2-Phosphoglycolate phosphohydrolase, EC 3.1.3.18
   H2O + 2-Phosphoglycolate => Phosphate + H+ + Glycolate  (cytosol)

7. Glycol:NAD+ oxidoreductase, EC 1.1.1.77
   NAD + 1,2-Ethanediol <=> NADH + H+ + Glycolaldehyde  (cytosol)

8. glycolaldehyde:NAD+ oxidoreductase, EC 1.2.1.21
   H2O + NAD + Glycolaldehyde => NADH + 2 H+ + Glycolate  (cytosol)

9. L-Glutamate:ferredoxin oxidoreductase (transaminating), EC 1.4.7.1
   2-Oxoglutarate + L-Glutamine + 2 H+ + 2 Reducedferredoxin => 2 L-Glutamate + 2 Oxidizedferredoxin  (cytosol)